Organism: Kribbella turkmenica. Proteins placed by automatic annotation (unreviewed entries).

Sub-pathway: L-tryptophan from chorismate
Step 1 of 5: anthranilate synthase (EC 4.1.3.27). Genes: trpE (E1218_28660, A0A4V2YDX1)
  chorismate + L-glutamine = anthranilate + pyruvate + L-glutamate + H(+) [RHEA:21732]
Step 2 of 5: anthranilate phosphoribosyltransferase (EC 2.4.2.18). Genes: trpD (E1218_35190, A0A4R4W4U1), trpD (E1218_17185, A0A4R4X1B8)
  N-(5-phospho-beta-D-ribosyl)anthranilate + diphosphate = 5-phospho-alpha-D-ribose 1-diphosphate + anthranilate [RHEA:11768]
Step 4 of 5: indole-3-glycerol-phosphate synthase (EC 4.1.1.48). Genes: trpC (E1218_28675, A0A4R4WDH8)
  1-(2-carboxyphenylamino)-1-deoxy-D-ribulose 5-phosphate + H(+) = (1S,2R)-1-C-(indol-3-yl)glycerol 3-phosphate + CO2 + H2O [RHEA:23476]
Step 5 of 5: tryptophan synthase (EC 4.2.1.20). Genes: trpB (E1218_28680, A0A4R4WDP0), trpA (E1218_28685, A0A4R4WQJ3), trpB (E1218_12525, A0A4R4X8D7)
  (1S,2R)-1-C-(indol-3-yl)glycerol 3-phosphate + L-serine = D-glyceraldehyde 3-phosphate + L-tryptophan + H2O [RHEA:10532]

Pathway: L-tryptophan biosynthesis (amino-acid biosynthesis) in Kribbella turkmenica.
